Phosphatidylserine biosynthesis in Cercocebus atys

Class: Phospholipid metabolism. Proteins placed by automatic annotation (unreviewed entries).

Member: L-serine-phosphatidylethanolamine phosphatidyltransferase (EC 2.7.8.29). Genes: ENSCATG00000034655.1 (A0A2K5M9V1)
  a 1,2-diacyl-sn-glycero-3-phosphoethanolamine + L-serine = a 1,2-diacyl-sn-glycero-3-phospho-L-serine + ethanolamine [RHEA:27606]
  1-octadecanoyl-2-(9Z-octadecenoyl)-sn-glycero-3-phosphoethanolamine + L-serine = 1-octadecanoyl-2-(9Z-octadecenoyl)-sn-glycero-3-phospho-L-serine + ethanolamine [RHEA:40795]
  1-hexadecanoyl-2-(9Z-octadecenoyl)-sn-glycero-3-phosphoethanolamine + L-serine = 1-hexadecanoyl-2-(9Z-octadecenoyl)-sn-glycero-3-phospho-L-serine + ethanolamine [RHEA:41484]
  1-octadecanoyl-2-(5Z,8Z,11Z,14Z)-eicosatetraenoyl-sn-glycero-3-phosphoethanolamine + L-serine = 1-octadecanoyl-2-(5Z,8Z,11Z,14Z)-eicosatetraenoyl-sn-glycero-3-phosphoserine + ethanolamine [RHEA:41500]
  1-(1Z-octadecenyl)-2-(4Z,7Z,10Z,13Z,16Z,19Z-docosahexaenoyl)-sn-glycero-3-phosphoethanolamine + L-serine = 1-(1Z-octadecenyl)-2-(4Z,7Z,10Z,13Z,16Z,19Z-docosahexaenoyl)-sn-glycero-3-phospho-L-serine + ethanolamine [RHEA:41496]
  1-octadecanoyl-2-(4Z,7Z,10Z,13Z,16Z,19Z-docosahexaenoyl)-sn-glycero-3-phosphoethanolamine + L-serine = 1-octadecanoyl-2-(4Z,7Z,10Z,13Z,16Z,19Z-docosahexaenoyl)-sn-glycero-3-phosphoserine + ethanolamine [RHEA:41492]
  1-(1Z-octadecenyl)-2-(5Z,8Z,11Z,14Z- eicosatetraenoyl)-sn-glycero-3-phosphoethanolamine + L-serine = 1-(1Z-octadecenyl)-2-(5Z,8Z,11Z,14Z-eicosatetraenoyl)-sn-glycero-3-phospho-L-serine + ethanolamine [RHEA:41604]
  1-(1Z-octadecenyl)-2-(9Z-octadecenoyl)-sn-glycero-3-phosphoethanolamine + L-serine = 1-(1Z-octadecenyl)-2-(9Z-octadecenoyl)-sn-glycero-3-phospho-L-serine + ethanolamine [RHEA:41600]
  1-hexadecanoyl-2-(4Z,7Z,10Z,13Z,16Z,19Z-docosahexaenoyl)-sn-glycero-3-phosphoethanolamine + L-serine = 1-hexadecanoyl-2-(4Z,7Z,10Z,13Z,16Z,19Z-docosahexaenoyl)-sn-glycero-3-phosphoserine + ethanolamine [RHEA:41488]
Member: L-serine-phosphatidylethanolamine phosphatidyltransferase (EC 2.7.8.29). Genes: ENSCATG00000033905.1 (A0A2K5M513)
  a 1,2-diacyl-sn-glycero-3-phosphoethanolamine + L-serine = a 1,2-diacyl-sn-glycero-3-phospho-L-serine + ethanolamine [RHEA:27606]
  a 1,2-diacyl-sn-glycero-3-phosphocholine + L-serine = a 1,2-diacyl-sn-glycero-3-phospho-L-serine + choline [RHEA:45088]
